Organism: Sulfurimonas crateris. Proteins placed by automatic annotation (unreviewed entries).

Sub-pathway: 7,8-dihydroneopterin triphosphate from GTP
Step 1 of 1: GTP cyclohydrolase I (EC 3.5.4.16). Genes: folE (FCU45_00160, A0A4U2ZBE8)
  GTP + H2O = 7,8-dihydroneopterin 3'-triphosphate + formate + H(+) [RHEA:17473]

Pathway: 7,8-dihydroneopterin triphosphate biosynthesis (cofactor biosynthesis) in Sulfurimonas crateris.
